RNA processing > organelle machinery > ribonuclease activities > exoribonuclease (RNase R)
Aquilegia oxysepala, MapMan bin assignment (PLAZA 5.0)

Identifier: 16.11.1.2
Parent bin: RNA processing > organelle machinery > ribonuclease activities

Genes assigned to this bin (1):
- Aqoxy2G02218
